D-ribose degradation in Spirosoma taeanense

Class: Carbohydrate metabolism. Proteins placed by automatic annotation (unreviewed entries).

Sub-pathway: D-ribose 5-phosphate from beta-D-ribopyranose
Step 2 of 2: ribokinase (EC 2.7.1.15). Genes: rbsK (HNV11_10890, A0A6M5Y5X9)
  D-ribose + ATP = D-ribose 5-phosphate + ADP + H(+) [RHEA:13697]
